L-histidine biosynthesis in Vibrio superstes NBRC 103154

Class: Amino-acid biosynthesis. Proteins placed by automatic annotation (unreviewed entries).

Sub-pathway: L-histidine from 5-phospho-alpha-D-ribose 1-diphosphate
Step 1 of 9: ATP phosphoribosyltransferase (EC 2.4.2.17). Genes: hisG (VSU01S_27010, A0A511QUH4)
  1-(5-phospho-beta-D-ribosyl)-ATP + diphosphate = 5-phospho-alpha-D-ribose 1-diphosphate + ATP [RHEA:18473]
Step 3 of 9: phosphoribosyl-AMP cyclohydrolase (EC 3.5.4.19); phosphoribosyl-ATP diphosphatase (EC 3.6.1.31). Genes: hisI (VSU01S_26940, A0A511QSW9)
  1-(5-phospho-beta-D-ribosyl)-5'-AMP + H2O = 1-(5-phospho-beta-D-ribosyl)-5-[(5-phospho-beta-D-ribosylamino)methylideneamino]imidazole-4-carboxamide [RHEA:20049]
  1-(5-phospho-beta-D-ribosyl)-ATP + H2O = 1-(5-phospho-beta-D-ribosyl)-5'-AMP + diphosphate + H(+) [RHEA:22828]
Step 4 of 9: 1-(5-phosphoribosyl)-5-[(5-phosphoribosylamino)methylideneamino]imidazole-4-carboxamide isomerase (EC 5.3.1.16). Genes: hisA (VSU01S_26960, A0A511QT01)
  1-(5-phospho-beta-D-ribosyl)-5-[(5-phospho-beta-D-ribosylamino)methylideneamino]imidazole-4-carboxamide = 5-[(5-phospho-1-deoxy-D-ribulos-1-ylimino)methylamino]-1-(5-phospho-beta-D-ribosyl)imidazole-4-carboxamide [RHEA:15469]
Step 5 of 9: imidazole glycerol-phosphate synthase (EC 4.3.2.10). Genes: hisF (VSU01S_26950, A0A511QSY1)
  5-[(5-phospho-1-deoxy-D-ribulos-1-ylimino)methylamino]-1-(5-phospho-beta-D-ribosyl)imidazole-4-carboxamide + L-glutamine = D-erythro-1-(imidazol-4-yl)glycerol 3-phosphate + 5-amino-1-(5-phospho-beta-D-ribosyl)imidazole-4-carboxamide + L-glutamate + H(+) [RHEA:24793]
Step 5 of 9: imidazole glycerol-phosphate synthase (EC 4.3.2.10); glutaminase (EC 3.5.1.2). Genes: hisH (VSU01S_26970, A0A511QV60)
  5-[(5-phospho-1-deoxy-D-ribulos-1-ylimino)methylamino]-1-(5-phospho-beta-D-ribosyl)imidazole-4-carboxamide + L-glutamine = D-erythro-1-(imidazol-4-yl)glycerol 3-phosphate + 5-amino-1-(5-phospho-beta-D-ribosyl)imidazole-4-carboxamide + L-glutamate + H(+) [RHEA:24793]
  L-glutamine + H2O = L-glutamate + NH4(+) [RHEA:15889]
Step 6 of 9: imidazoleglycerol-phosphate dehydratase (EC 4.2.1.19); histidinol-phosphatase (EC 3.1.3.15). Genes: hisB (VSU01S_26980, A0A511QSW3)
  D-erythro-1-(imidazol-4-yl)glycerol 3-phosphate = 3-(imidazol-4-yl)-2-oxopropyl phosphate + H2O [RHEA:11040]
  L-histidinol phosphate + H2O = L-histidinol + phosphate [RHEA:14465]
Step 7 of 9: histidinol-phosphate transaminase (EC 2.6.1.9). Genes: hisC (VSU01S_11560, A0A511QNJ6), hisC (VSU01S_26990, A0A511QSY3)
  L-histidinol phosphate + 2-oxoglutarate = 3-(imidazol-4-yl)-2-oxopropyl phosphate + L-glutamate [RHEA:23744]
Step 9 of 9: histidinol dehydrogenase (EC 1.1.1.23). Genes: hisD (VSU01S_27000, A0A511QSW6)
  L-histidinol + 2 NAD(+) + H2O = L-histidine + 2 NADH + 3 H(+) [RHEA:20641]
